Protoporphyrin-IX biosynthesis in Nitritalea halalkaliphila LW7

Class: Porphyrin-containing compound metabolism. Proteins placed by automatic annotation (unreviewed entries).

Sub-pathway: 5-aminolevulinate from L-glutamyl-tRNA(Glu)
Step 1 of 2: glutamyl-tRNA reductase (EC 1.2.1.70). Genes: hemA (A3SI_15835, I5BY31)
  (S)-4-amino-5-oxopentanoate + tRNA(Glu) + NADP(+) = L-glutamyl-tRNA(Glu) + NADPH + H(+) [RHEA:12344]

Sub-pathway: coproporphyrinogen-III from 5-aminolevulinate
Step 1 of 4: porphobilinogen synthase (EC 4.2.1.24). Genes: A3SI_16335 (I5BXP3)
  2 5-aminolevulinate = porphobilinogen + 2 H2O + H(+) [RHEA:24064]

Sub-pathway: protoporphyrin-IX from protoporphyrinogen-IX
Step 1 of 1. Genes: A3SI_09563 (I5C4D4)
  protoporphyrinogen IX + 3 A = protoporphyrin IX + 3 AH2 [RHEA:62000]
